phosphopantothenate biosynthesis I in Penicillium solitum
Subsystem of Psolitum (Penicillium-GEMs), a genome-scale metabolic model of Penicillium solitum. It holds 3 reactions and 5 genes.
The model file names no subsystems; reactions are grouped by the subsystem or pathway that their identifiers have in BiGG, VMH, KEGG or MetaCyc, so a group may be only a fragment of its pathway.

- H2O + 3-methyl-2-oxobutanoate + a 5,10-methylene-tetrahydrofolate => a tetrahydrofolate + 2-dehydropantoate in the CCO-CYTOSOL. no name ENZRXN3O-91, encoded by PENSP10T00000008389 or PENSP10T00000010378.
- 2-dehydropantoate + NADPH + H+ => (R)-pantoate + NADP+ in the CCO-CYTOSOL. no name 2-DEHYDROPANTOATE-REDUCT-ENZRXN, encoded by PENSP10T00000008689 or PENSP10T00000003185.
- beta-alanine + ATP + (R)-pantoate => H+ + (R)-pantothenate + AMP + diphosphate in the CCO-CYTOSOL. no name ENZRXN3O-1252, encoded by PENSP10T00000002992.

Genes: PENSP10T00000002992, PENSP10T00000008689, PENSP10T00000003185, PENSP10T00000008389, PENSP10T00000010378